Cobalamine/B12 biosynthesis in Syntrophothermus lipocalidus DSM 12680

Genome GCF_000092405.1 (Clostridia); 18 of 24 orthologous groups present.

- CysG, Uroporphyrinogen-III C-methyltransferase (COG0007; EC 2.1.1.107): SLIP_RS07065 (WP_013175591.1, 507 aa)
- CobF, Precorrin-2 methylase (COG2243; EC 2.1.1.130): SLIP_RS04570 (WP_041432725.1, 233 aa)
- CobJ, Precorrin-3B methylase (COG1010; EC 2.1.1.131): SLIP_RS04535 (WP_013175103.1, 246 aa)
- CobM, Precorrin-4 methylase (COG2875; EC 2.1.1.133;EC 2.1.1.271): SLIP_RS04545 (WP_013175105.1, 261 aa)
- CobK, Precorrin-6x reductase (COG2099; EC 1.3.1.54): SLIP_RS04530 (WP_013175102.1, 277 aa)
- CobL, Precorrin-6B methylase 1 (COG2241; EC 2.1.1.132): SLIP_RS04555 (WP_041432723.1, 208 aa)
- CobL, Precorrin-6B methylase 2 (COG2242; EC 2.1.1.132): SLIP_RS04550 (WP_242649123.1, 199 aa)
- CobH, Precorrin-8X methylmutase CbiC/CobH (COG2082; EC 5.4.99.61): SLIP_RS04565 (WP_013175107.1, 214 aa)
- CobB, Cobyrinic acid a,c-diamide synthase (COG1797; EC 6.3.5.9;EC6.3.5.11): SLIP_RS04605 (WP_049765004.1, 511 aa)
- BtuR, ATP:corrinoid adenosyltransferase (COG2109; EC 2.5.1.17): SLIP_RS03730 (WP_013174939.1, 185 aa), SLIP_RS07260 (WP_013175628.1, 179 aa)
- CobQ, Cobyric acid synthase (COG1492; EC 6.3.5.10): SLIP_RS10435 (WP_207635772.1, 508 aa)
- CbiB, Cobalamin biosynthesis protein CobD/CbiB (COG1270; EC 6.3.1.10): SLIP_RS10430 (WP_013176254.1, 323 aa)
- CobU, Adenosyl cobinamide kinase/adenosyl cobinamide phosphate guanylyltransferase (COG2087; EC 2.7.7.62;EC 2.7.1.156): SLIP_RS10425 (WP_013176253.1, 214 aa)
- CobS, Cobalamin synthase CobS (adenosylcobinamide-GDP ribazoletransferase) (COG0368; EC 2.7.8.26): SLIP_RS08540 (WP_013175874.1, 258 aa)
- CbiK, Cobalamin biosynthesis protein CbiK, Co2+ chelatase (COG4822; EC 4.99.1.3): SLIP_RS04575 (WP_013175109.1, 277 aa)
- CbiG, Cobalt-precorrin 5A hydrolase (COG2073; EC 3.7.1.12): SLIP_RS04540 (WP_013175104.1, 371 aa)
- CbiD, Cobalt-precorrin-5B methyltransferase (COG1903; EC 2.1.1.195): SLIP_RS04560 (WP_013175106.1, 372 aa)
- CobT, NaMN:DMB phosphoribosyltransferase (COG2038; EC 2.4.2.21): SLIP_RS01260 (WP_013174449.1, 375 aa)
Not found in this genome: CobN (COG1429), CobT2 (COG4547), PduO (COG2096), CobY (COG2266), SirB (COG2138), CbiZ (COG1865)
